Organism: Oryza alta
Source: MapMan bin assignment (PLAZA 5.0)

Genes assigned to this bin (8):
GWHGAZTO026250, GWHGAZTO073199, GWHGAZTO001630, GWHGAZTO076192, GWHGAZTO023200, GWHGAZTO012346, GWHGAZTO064416, GWHGAZTO021582

MapMan bin: Lipid metabolism > lipid degradation > phospholipase activities > phospholipase A2 activities > phospholipase A2 (sPLA2)
Identifier: 5.7.2.2.1
Parent bin: Lipid metabolism > lipid degradation > phospholipase activities > phospholipase A2 activities
